One subsystem of EMBL GEMs Microcystis aeruginosa NIES 843, a genome-scale metabolic model of Microcystis aeruginosa NIES 843: 4 reactions and 1 gene.
The model file names no subsystems; reactions are grouped by the subsystem or pathway that their identifiers have in BiGG, VMH, KEGG or MetaCyc, so a group may be only a fragment of its pathway.

reaction | equation | compartment | EC | gene rule | PMID
5 carboxymethyl 2 hydroxymuconate delta isomerase | 5-Carboxymethyl-2-hydroxymuconate -> 5-Carboxy-2-oxohept-3-enedioate | cytosol | 5.3.3.10 | - | -
5 carboxy 2 oxohept 3 enedioate decarboxylation | H+ + 5-Carboxy-2-oxohept-3-enedioate -> CO2 + 2-Hydroxyhepta-2-4-dienedioate | cytosol | - | WP_012264600.1 | -
4 hydroxyphenylacetate 3 monooxygenase nadh | H+ + NADH + O2 + 4-Hydroxyphenylacetate -> H2O + NAD+ + 3-4-Dihydroxyphenylacetate | cytosol | 1.14.14.9 | - | -
3 4 dihydroxyphenylacetate 2 3 dioxygenase | O2 + 3-4-Dihydroxyphenylacetate -> H+ + 2-Hydroxy-5-carboxymethylmuconate-Semialdehyde | cytosol | 1.13.11.15 | - | -

Subsystem: 4 hydroxyphenylacetate catabolism